Lipopolysaccharide biosynthesis in Legionella feeleii

Class: Bacterial outer membrane biogenesis. Proteins placed by automatic annotation (unreviewed entries).

Member: 3-deoxy-8-phosphooctulonate synthase (EC 2.5.1.55). Genes: kdsA (Lfee_1113, A0A0W0U0T3)
  D-arabinose 5-phosphate + phosphoenolpyruvate + H2O = 3-deoxy-alpha-D-manno-2-octulosonate-8-phosphate + phosphate [RHEA:14053]
